MapMan bin: RNA biosynthesis > RNA polymerase III-dependent transcription > TFIIIc transcription factor complex > component TFC4/Tau131
Species: Hordeum vulgare
Database: MapMan bin assignment (PLAZA 5.0)
Identifier: 15.4.4.4
Parent bin: RNA biosynthesis > RNA polymerase III-dependent transcription > TFIIIc transcription factor complex

Genes assigned to this bin (1):
- Horvu_MOREX_5H01G558900
